Thiamine diphosphate biosynthesis in Campylobacter hyointestinalis subsp. hyointestinalis

Class: Cofactor biosynthesis. Proteins placed by automatic annotation (unreviewed entries).

Sub-pathway: thiamine phosphate from 4-amino-2-methyl-5-diphosphomethylpyrimidine and 4-methyl-5-(2-phosphoethyl)-thiazole
Step 1 of 1: thiamine phosphate synthase (EC 2.5.1.3). Genes: thiE_2 (ERS686654_01873, A0A0S4SPQ3)
  2-[(2R,5Z)-2-carboxy-4-methylthiazol-5(2H)-ylidene]ethyl phosphate + 4-amino-2-methyl-5-(diphosphooxymethyl)pyrimidine + 2 H(+) = thiamine phosphate + CO2 + diphosphate [RHEA:47844]
  4-methyl-5-(2-phosphooxyethyl)-thiazole + 4-amino-2-methyl-5-(diphosphooxymethyl)pyrimidine + H(+) = thiamine phosphate + diphosphate [RHEA:22328]
  2-(2-carboxy-4-methylthiazol-5-yl)ethyl phosphate + 4-amino-2-methyl-5-(diphosphooxymethyl)pyrimidine + 2 H(+) = thiamine phosphate + CO2 + diphosphate [RHEA:47848]

Sub-pathway: thiamine diphosphate from thiamine phosphate
Step 1 of 1: thiamine-phosphate kinase (EC 2.7.4.16). Genes: thiL (ERS686654_01501, A0A0S4SCV4)
  thiamine phosphate + ATP = thiamine diphosphate + ADP [RHEA:15913]

Not placed at a step:
Member: phosphomethylpyrimidine synthase (EC 4.1.99.17). Genes: thiC (ERS686654_00670, A0A0S4RJ63)
  5-amino-1-(5-phospho-beta-D-ribosyl)imidazole + S-adenosyl-L-methionine = 4-amino-2-methyl-5-(phosphooxymethyl)pyrimidine + CO + 5'-deoxyadenosine + formate + L-methionine + 3 H(+) [RHEA:24840]
Member: thiazole synthase (EC 2.8.1.10). Genes: thiG (ERS686654_00654, A0A0S4RNM7)
  [ThiS sulfur-carrier protein]-C-terminal-Gly-aminoethanethioate + 2-iminoacetate + 1-deoxy-D-xylulose 5-phosphate = [ThiS sulfur-carrier protein]-C-terminal Gly-Gly + 2-[(2R,5Z)-2-carboxy-4-methylthiazol-5(2H)-ylidene]ethyl phosphate + 2 H2O + H(+) [RHEA:26297]
Other members. Genes: thiD (ERS686654_00365, A0A0S4REP4)
